Pathway: Pertussis - Oryzomicrobium terrae
KEGG pathway otr05133
Organism: Oryzomicrobium terrae (Prokaryotes > Bacteria > Betaproteobacteria > Oryzomicrobium)
The steps and any description are KEGG's general ones. This genome's genes are matched to them by orthology.
Only part of this genome's gene assignments is listed here.
Class: Human Diseases > Infectious disease: bacterial

Pertussis, also known as whooping cough, is an acute respiratory infectious disease caused by a bacteria called Bordetella Pertussis. The characteristic symptoms are paroxysmal cough, inspiratory wheezing and post-tussive vomiting. Following the inhalation of respiratory secretions from an infected individual, bacteria enter the upper respiratory tract and adhere to epithelial cells. Several adhesion factors have been implicated: the filamentous hemagglutinin (FHA), fimbriae, and pertactin (Prn). Pertussis toxin (Ptx) and adenylate cyclase toxin (ACT) have been identified so far as major protein toxins of B. pertussis. PTX is a hexameric AB5-type exotoxin. Catalytic A subunit catalyzes the ADP-ribosylation of the Gi subunits of the heterotrimeric G protein, then inhibits multiple downstream pathways. ACT is able to penetrate the cytoplasmic membrane of host cells and becomes activated through the cleavage and the binding of calmodulin (CaM). Activated ACT converts ATP to cyclic AMP and subverts cellular signaling pathways.

Genes:
* tolC (OTERR_28050): outer membrane protein [K12340]
* pagP (OTERR_05700): lipid IVA palmitoyltransferase [K12973; EC 2.3.1.251]
